Organism: Setaria viridis
Source: MapMan bin assignment (PLAZA 5.0)

Genes assigned to this bin (2):
- LOC117864201 (uncharacterized membrane protein At1g16860)
- LOC117861291 (uncharacterized membrane protein At1g16860)

MapMan bin: Cell wall organisation > cellulose > cellulose synthase complex (CSC) > CSC trafficking > regulatory protein (SHOU4)
Identifier: 21.1.1.3.1
Parent bin: Cell wall organisation > cellulose > cellulose synthase complex (CSC) > CSC trafficking
